Organism: Devosia crocina. Proteins placed by automatic annotation (unreviewed entries).

Sub-pathway: pyridoxine 5'-phosphate from D-erythrose 4-phosphate
Step 4 of 5: 4-hydroxythreonine-4-phosphate dehydrogenase (EC 1.1.1.262). Genes: pdxA (SAMN05216456_2109, A0A1I7NKS7)
  4-(phosphooxy)-L-threonine + NAD(+) = 3-amino-2-oxopropyl phosphate + CO2 + NADH [RHEA:32275]
Step 5 of 5: pyridoxine 5'-phosphate synthase (EC 2.6.99.2). Genes: pdxJ (SAMN05216456_1058, A0A1I7N7B4)
  3-amino-2-oxopropyl phosphate + 1-deoxy-D-xylulose 5-phosphate = pyridoxine 5'-phosphate + phosphate + 2 H2O + H(+) [RHEA:15265]

Pathway: pyridoxine 5'-phosphate biosynthesis (cofactor biosynthesis) in Devosia crocina.
